Organism: Bythopirellula polymerisocia. Proteins placed by automatic annotation (unreviewed entries).

Sub-pathway: 7,8-dihydrofolate from 2-amino-4-hydroxy-6-hydroxymethyl-7,8-dihydropteridine diphosphate and 4-aminobenzoate
Step 1 of 2: dihydropteroate synthase (EC 2.5.1.15). Genes: folP (Pla144_18060, A0A5C6CZZ0)
  (7,8-dihydropterin-6-yl)methyl diphosphate + 4-aminobenzoate = 7,8-dihydropteroate + diphosphate [RHEA:19949]

Sub-pathway: 5,6,7,8-tetrahydrofolate from 7,8-dihydrofolate
Step 1 of 1: dihydrofolate reductase (EC 1.5.1.3). Genes: dhfrIII (Pla144_11650, A0A5C6D679)
  (6S)-5,6,7,8-tetrahydrofolate + NADP(+) = 7,8-dihydrofolate + NADPH + H(+) [RHEA:15009]

Not placed at a step:
Other members. Genes: folK (Pla144_09050, A0A5C6D5E1)

Pathway: tetrahydrofolate biosynthesis (cofactor biosynthesis) in Bythopirellula polymerisocia.
